Organism: Micromonospora sediminicola. Proteins placed by automatic annotation (unreviewed entries).

Sub-pathway: D-glyceraldehyde 3-phosphate and glycerone phosphate from D-glucose
Step 2 of 4: glucose-6-phosphate isomerase (EC 5.3.1.9). Genes: pgi (GA0070622_3248, A0A1A9BAZ1)
  alpha-D-glucose 6-phosphate = beta-D-fructose 6-phosphate [RHEA:11816]
Step 3 of 4: diphosphate--fructose-6-phosphate 1-phosphotransferase (EC 2.7.1.90). Genes: pfp (GA0070622_2254, A0A1A9B6W5)
  beta-D-fructose 6-phosphate + diphosphate = beta-D-fructose 1,6-bisphosphate + phosphate + H(+) [RHEA:13613]
Step 4 of 4: fructose-bisphosphate aldolase (EC 4.1.2.13). Genes: GA0070622_0297 (A0A1A9B2K0)
  beta-D-fructose 1,6-bisphosphate = D-glyceraldehyde 3-phosphate + dihydroxyacetone phosphate [RHEA:14729]

Sub-pathway: D-glyceraldehyde 3-phosphate from glycerone phosphate
Step 1 of 1: triose-phosphate isomerase (EC 5.3.1.1). Genes: tpiA (GA0070622_2450, A0A1A9B7F4)
  D-glyceraldehyde 3-phosphate = dihydroxyacetone phosphate [RHEA:18585]

Sub-pathway: pyruvate from D-glyceraldehyde 3-phosphate
Step 2 of 5: phosphoglycerate kinase (EC 2.7.2.3). Genes: pgk (GA0070622_2449, A0A1A9B8Z9)
  (2R)-3-phosphoglycerate + ATP = (2R)-3-phospho-glyceroyl phosphate + ADP [RHEA:14801]
Step 3 of 5: phosphoglycerate mutase (2,3-diphosphoglycerate-dependent) (EC 5.4.2.11); phosphoglycerate mutase (2,3-diphosphoglycerate-independent) (EC 5.4.2.12). Genes: gpmA (GA0070622_1072, A0A1A9B4Q3)
  (2R)-2-phosphoglycerate = (2R)-3-phosphoglycerate [RHEA:15901]
Step 4 of 5: phosphopyruvate hydratase (EC 4.2.1.11). Genes: eno (GA0070622_5846, A0A1A9BGU2)
  (2R)-2-phosphoglycerate = phosphoenolpyruvate + H2O [RHEA:10164]
Step 5 of 5: pyruvate kinase (EC 2.7.1.40). Genes: GA0070622_2387 (A0A1A9B8E4)
  pyruvate + ATP = phosphoenolpyruvate + ADP + H(+) [RHEA:18157]

Pathway: glycolysis (carbohydrate degradation) in Micromonospora sediminicola.
